Terpenoid backbone biosynthesis in Lachnospiraceae nov ERR2221344
Subsystem of AGORA2 Lachnospiraceae nov ERR2221344, a genome-scale metabolic model of Lachnospiraceae nov ERR2221344, version 2.01. It holds 14 reactions and 10 genes.
Reactions are grouped by the subsystem they have in other AGORA2 strains.

1. 1-deoxy-D-xylulose 5-phosphate synthase (DXPS), EC 4.1.3.37
   Glyceraldehyde 3-phosphate + H+ + Pyruvate → CO2 + 1-deoxy-D-xylulose 5-phosphate  (cytoplasm)
   Genes: ERR2221344.contigs.RAST.CDS.1149

2. 1-deoxy-D-xylulose reductoisomerase, reversible (DXPRIr), EC 1.1.1.267
   1-deoxy-D-xylulose 5-phosphate + H+ + NADPH ⇌ 2-C-methyl-D-erythritol 4-phosphate + NADP+  (cytoplasm)
   Genes: ERR2221344.contigs.RAST.CDS.265

3. 2-C-methyl-D-erythritol 4-phosphate cytidylyltransferase (MEPCT), EC 2.7.7.60
   2-C-methyl-D-erythritol 4-phosphate + CTP + H+ → 4-(cytidine 5-diphospho)-2-C-methyl-D-erythritol + Diphosphate  (cytoplasm)
   Genes: ERR2221344.contigs.RAST.CDS.705 or ERR2221344.contigs.RAST.CDS.217

4. 4-(cytidine 5-diphospho)-2-C-methyl-D-erythritol kinase (CDPMEK), EC 2.7.1.148
   4-(cytidine 5-diphospho)-2-C-methyl-D-erythritol + ATP → 2-phospho-4-(cytidine 5-diphospho)-2-C-methyl-D-erythritol + ADP + H+  (cytoplasm)
   Genes: ERR2221344.contigs.RAST.CDS.3181

5. 2-C-methyl-D-erythritol 2,4-cyclodiphosphate synthase (MECDPS), EC 4.6.1.12
   2-phospho-4-(cytidine 5-diphospho)-2-C-methyl-D-erythritol → 2-C-methyl-D-erythritol 2,4-cyclodiphosphate + CMP  (cytoplasm)
   Genes: ERR2221344.contigs.RAST.CDS.1046

6. 2C-methyl-D-erythritol 2,4 cyclodiphosphate dehydratase (MECDPDH2), EC 1.17.7.1
   2-C-methyl-D-erythritol 2,4-cyclodiphosphate + NADH → 1-hydroxy-2-methyl-2-(E)-butenyl 4-diphosphate + H2O + NAD+  (cytoplasm)
   Genes: ERR2221344.contigs.RAST.CDS.1235

7. 1-hydroxy-2-methyl-2-(E)-butenyl 4-diphosphate reductase (dmpp) (DMPPS), EC 1.17.1.2
   1-hydroxy-2-methyl-2-(E)-butenyl 4-diphosphate + H+ + NADH → Dimethylallyl diphosphate + H2O + NAD+  (cytoplasm)
   Genes: ERR2221344.contigs.RAST.CDS.4892 or ERR2221344.contigs.RAST.CDS.4893

8. 4-hydroxy-3-methylbut-2-enyl diphosphate reductase (NADP), reversible (DMPPS2r), EC 1.17.1.2
   1-hydroxy-2-methyl-2-(E)-butenyl 4-diphosphate + H+ + NADPH ⇌ Dimethylallyl diphosphate + H2O + NADP+  (cytoplasm)
   Genes: ERR2221344.contigs.RAST.CDS.4893 or ERR2221344.contigs.RAST.CDS.4892

9. 1-hydroxy-2-methyl-2-(E)-butenyl 4-diphosphate reductase (ipdp) (IPDPS), EC 1.17.1.2
   1-hydroxy-2-methyl-2-(E)-butenyl 4-diphosphate + H+ + NADH → H2O + Isopentenyl diphosphate + NAD+  (cytoplasm)
   Genes: ERR2221344.contigs.RAST.CDS.4893 or ERR2221344.contigs.RAST.CDS.4892

10. geranylgeranyltranstransferase (GGTT), EC 2.5.1.81
   2-trans,6-trans,10-trans-geranylgeranyl diphosphate(3-) + Isopentenyl diphosphate → all-trans-Pentaprenyl diphosphate + Diphosphate  (cytoplasm)
   Genes: ERR2221344.contigs.RAST.CDS.4654

11. trans-pentaprenyltranstransferase (PPTT), EC 2.5.1.90
   Isopentenyl diphosphate + all-trans-Pentaprenyl diphosphate → all-trans-Hexaprenyl diphosphate + Diphosphate  (cytoplasm)
   Genes: ERR2221344.contigs.RAST.CDS.4654

12. trans-hexaprenyltranstransferase (HEXTT), EC 2.5.1.30
   all-trans-Hexaprenyl diphosphate + Isopentenyl diphosphate → all-trans-Heptaprenyl diphosphate + Diphosphate  (cytoplasm)
   Genes: ERR2221344.contigs.RAST.CDS.4654 and unknown gene

13. all-trans-Heptaprenyltransferase (HETT), EC 2.5.1.90
   all-trans-Heptaprenyl diphosphate + Isopentenyl diphosphate → all-trans-Octaprenyl diphosphate + Diphosphate  (cytoplasm)

14. isopentenyl-diphosphateNAD(P)+ oxidoreductase (IPDPS2), EC 1.17.1.2
   1-hydroxy-2-methyl-2-(E)-butenyl 4-diphosphate + H+ + NADPH → H2O + Isopentenyl diphosphate + NADP+  (cytoplasm)
   Genes: ERR2221344.contigs.RAST.CDS.4892 or ERR2221344.contigs.RAST.CDS.4893